Organism: Sisymbrium irio
Source: PlantRegMap
Method: promoter motif matches that lie in conserved elements or pass the FunTFBS conservation filter

Targets with a functional binding site (FunTFBS) (45):
676709580, 676709616, 676710862, 676711168, 676716236, 676722164, 676723184, 676723310, 676725674, 676726806, 676728028, 676730044, 676731090, 676732614, 676733222, 676733302, 676734880, 676735148, 676739496, 676740476, 676741358, 676743938, 676746634, 676746654, 676749754,
676750804, 676751394, 676753266, 676754718, 676756244, 676758358, 676759212, 676759804, 676760754, 676762706, 676762708, 676765462, 676772298, 676772352, 676778482, 676779374, 676786406, 676789150, 676790998, 676794346

Targets with a motif in a conserved element (330):
676708000, 676708478, 676708582, 676708898, 676709682, 676710098, 676710678, 676710984, 676712384, 676712598, 676712760, 676713034, 676713036, 676713694, 676714158, 676714332, 676714644, 676714862, 676715506, 676715792, 676715896, 676715964, 676716832, 676717228, 676717758,
676717824, 676717928, 676717940, 676718178, 676718276, 676718312, 676719094, 676719128, 676719146, 676720492, 676720522, 676720724, 676721142, 676721178, 676721278, 676721318, 676721362, 676721404, 676721628, 676721780, 676721938, 676721944, 676722220, 676723038, 676723062,
676723154, 676723188, 676723588, 676723698, 676723706, 676723718, 676723758, 676724072, 676724218, 676724890, 676725354, 676725378, 676726026, 676726514, 676726638, 676726678, 676726702, 676726736, 676727058, 676727424, 676727602, 676727886, 676727898, 676727964, 676727988,
676728144, 676728298, 676728336, 676729178, 676729190, 676729478, 676729846, 676730034, 676730590, 676730704, 676730770, 676730922, 676730990, 676731082, 676731140, 676731188, 676731770, 676731826, 676732298, 676733518, 676733536, 676733638, 676734082, 676734084, 676735068,
676735150, 676735742, 676735808, 676735834, 676736120, 676736924, 676737274, 676737424, 676737938, 676738170, 676738208, 676738434, 676738482, 676738784, 676739650, 676739766, 676740494, 676740528, 676740650, 676740682, 676740692, 676741284, 676741402, 676741454, 676741688,
676742274, 676742382, 676742414, 676742586, 676742762, 676742838, 676742848, 676742860, 676743040, 676743060, 676743240, 676743590, 676743630, 676743818, 676743838, 676743902, 676743924, 676743926, 676744274, 676744862, 676745650, 676745814, 676745972, 676746318, 676746528,
676746830, 676746974, 676747120, 676747194, 676747200, 676747508, 676747686, 676747742, 676747910, 676747928, 676747932, 676748174, 676748198, 676748242, 676748306, 676748328, 676748916, 676748950, 676749210, 676749664, 676749856, 676749906, 676750068, 676750734, 676752202,
676752372, 676752458, 676752460, 676752708, 676752918, 676753148, 676753150, 676753708, 676753992, 676754360, 676754666, 676754792, 676754902, 676755368, 676755406, 676755414, 676755442, 676756392, 676756402, 676756412, 676756784, 676756786, 676756866, 676757444, 676758368,
676758506, 676759082, 676759224, 676759302, 676759502, 676759558, 676759700, 676759732, 676759734, 676759750, 676759802, 676759808, 676760596, 676760598, 676760652, 676761244, 676761910, 676761926, 676761930, 676761948, 676762336, 676762496, 676762622, 676762878, 676762908,
676763080, 676763082, 676763108, 676763282, 676763438, 676763678, 676763712, 676764142, 676764556, 676764722, 676764914, 676765046, 676765360, 676765362, 676765402, 676766032, 676766156, 676766246, 676766466, 676766470, 676766754, 676766948, 676767284, 676767414, 676767494,
676767952, 676768076, 676768188, 676770230, 676770606, 676771412, 676771584, 676771906, 676772154, 676772274, 676773078, 676773156, 676773836, 676773866, 676775492, 676775616, 676775828, 676776020, 676776556, 676776562, 676776596, 676777800, 676778044, 676778894, 676779106,
676779288, 676779290, 676779388, 676780126, 676780748, 676780806, 676780850, 676780934, 676781030, 676781468, 676781552, 676781562, 676781700, 676781910, 676782538, 676783426, 676783518, 676783596, 676784162, 676784226, 676785544, 676785552, 676785670, 676785686, 676785720,
676785786, 676786078, 676786084, 676786178, 676786248, 676786258, 676786374, 676787212, 676788100, 676788400, 676788534, 676788542, 676788976, 676789130, 676789268, 676789294, 676789348, 676789456, 676789570, 676789866, 676790728, 676790784, 676790978, 676791000, 676792512,
676793568, 676793808, 676794002, 676794062, 676794146

Regulon: 676739606 targets
